Hydrogen sulfide biosynthesis in Streptomyces monashensis

Class: Sulfur metabolism. Proteins placed by automatic annotation (unreviewed entries).

Sub-pathway: sulfite from sulfate
Step 2 of 3: adenylyl-sulfate kinase (EC 2.7.1.25). Genes: cysC (BIV23_09605, A0A1S2QLJ4)
  adenosine 5'-phosphosulfate + ATP = 3'-phosphoadenylyl sulfate + ADP + H(+) [RHEA:24152]
